Inositol phosphate metabolism - Oceanihabitans sp. IOP_32
KEGG pathway oci00562
Organism: Oceanihabitans sp. IOP_32 (Prokaryotes > Bacteria > Bacteroidota > Oceanihabitans)
Derived from the reference map by orthology, which does not show that the pathway is active here.
Only part of this genome's gene assignments is listed here.
Class: Metabolism > Carbohydrate metabolism

Reactions:
* Glycerone phosphate => D-Glyceraldehyde 3-phosphate. D-Glyceraldehyde 3-phosphate <=> Glycerone phosphate (R01015, EC 5.3.1.1). Catalysed by triosephosphate isomerase (TIM): FEZ18_09020.
